alpha-Linolenic acid metabolism - Cellulomonas shaoxiangyii
KEGG pathway celz00592
Organism: Cellulomonas shaoxiangyii (Prokaryotes > Bacteria > Actinomycetota > Cellulomonas)
Projected from a reference pathway through KEGG orthologs, so not all of it need apply to this organism.
Class: Metabolism > Lipid metabolism

Reactions
* OPC8-CoA => trans-2-Enoyl-OPC8-CoA. OPC8-CoA + FAD <=> trans-2-Enoyl-OPC8-CoA + FADH2 (R07888, EC 1.3.3.6). Catalysed by acyl-CoA oxidase: E5225_02800.
* 3-Oxo-OPC8-CoA => OPC6-CoA. OPC6-CoA + Acetyl-CoA <=> CoA + 3-Oxo-OPC8-CoA (R07891, EC 2.3.1.16). Catalysed by acetyl-CoA acyltransferase: E5225_09635.
* OPC6-CoA => trans-2-Enoyl-OPC6-CoA. OPC6-CoA + FAD <=> trans-2-Enoyl-OPC6-CoA + FADH2 (R07892, EC 1.3.3.6). Catalysed by acyl-CoA oxidase: E5225_02800.
* 3-Oxo-OPC6-CoA => OPC4-CoA. OPC4-CoA + Acetyl-CoA <=> CoA + 3-Oxo-OPC6-CoA (R07895, EC 2.3.1.16). Catalysed by acetyl-CoA acyltransferase: E5225_09635.
* OPC4-CoA => trans-2-Enoyl-OPC4-CoA. OPC4-CoA + FAD <=> trans-2-Enoyl-OPC4-CoA + FADH2 (R07896, EC 1.3.3.6). Catalysed by acyl-CoA oxidase: E5225_02800.
* 3-Oxo-OPC4-CoA => (+)-7-Isojasmonic acid CoA. (+)-7-Isojasmonic acid CoA + Acetyl-CoA <=> CoA + 3-Oxo-OPC4-CoA (R07899, EC 2.3.1.16). Catalysed by acetyl-CoA acyltransferase: E5225_09635.
